EMBL GEMs Flavobacterium akiainvivens IK 1: Nucleotides and nucleic acids
Organism: Flavobacterium akiainvivens IK 1
3 reactions and 3 genes.
The model file names no subsystems; reactions are grouped by the subsystem or pathway that their identifiers have in BiGG, VMH, KEGG or MetaCyc, so a group may be only a fragment of its pathway.

1. Deoxycytidine kinase (ADADir), EC 2.7.1.145, 2.7.1.213, 2.7.1.74
   ATP + Deoxycytidine -> ADP + DCMP + H+  (cytosol)
   Genes: WP_054407845.1

2. Deoxyinosine kinase (DINSK)
   ATP + Deoxyinosine -> ADP + DIMP  (cytosol)
   Genes: WP_054408195.1

3. Phosphoribosylaminoimidazole synthetase (PRAIS_1), EC 6.3.3.1
   ATP + 2-(Formamido)-N1-(5-phospho-D-ribosyl)acetamidine -> ADP + 5-amino-1-(5-phospho-D-ribosyl)imidazole + H+ + Phosphate  (cytosol)
   Genes: WP_054405726.1

Genes: WP_054407845.1, WP_054408195.1, WP_054405726.1